# Phenylalanine, tyrosine and tryptophan biosynthesis - Caproicibacterium lactatifermentans
KEGG pathway clf00400
Organism: Caproicibacterium lactatifermentans (Prokaryotes > Bacteria > Clostridia > Caproicibacterium)
Projected from a reference pathway through KEGG orthologs, so not all of it need apply to this organism.
Only part of this genome's gene assignments is listed here.
Class: Metabolism > Amino acid metabolism

[Tryptophan biosynthesis, chorismate => tryptophan (module M00023, complete in this genome)]
Step 1: Chorismate => Anthranilate. Chorismate + Ammonia <=> Anthranilate + Pyruvate + H2O (R00985, EC 4.1.3.27). Catalysed by anthranilate synthase component I: trpE (GJQ69_07155). Alternatively: Chorismate + L-Glutamine <=> Anthranilate + Pyruvate + L-Glutamate (R00986, EC 4.1.3.27). Catalysed by anthranilate synthase component I: trpE.
Step 2: Anthranilate <=> N-(5-Phospho-D-ribosyl)anthranilate. N-(5-Phospho-D-ribosyl)anthranilate + Diphosphate <=> Anthranilate + 5-Phospho-alpha-D-ribose 1-diphosphate (R01073, EC 2.4.2.18). Catalysed by anthranilate phosphoribosyltransferase: trpD (GJQ69_07145).
Step 3: N-(5-Phospho-D-ribosyl)anthranilate <=> 1-(2-Carboxyphenylamino)-1-deoxy-D-ribulose 5-phosphate. Reaction R03509.
Step 4: 1-(2-Carboxyphenylamino)-1-deoxy-D-ribulose 5-phosphate <=> Indoleglycerol phosphate. 1-(2-Carboxyphenylamino)-1-deoxy-D-ribulose 5-phosphate <=> Indoleglycerol phosphate + CO2 + H2O (R03508, EC 4.1.1.48). Catalysed by indole-3-glycerol phosphate synthase: trpC (GJQ69_07140).
Step 5: Indoleglycerol phosphate <=> L-Tryptophan. L-Serine + Indoleglycerol phosphate <=> L-Tryptophan + D-Glyceraldehyde 3-phosphate + H2O (R02722, EC 4.2.1.20). Catalysed by tryptophan synthase alpha chain: GJQ69_07125, GJQ69_09370; tryptophan synthase beta chain: trpB (GJQ69_07130), trpB (GJQ69_09375).

[Shikimate pathway, phosphoenolpyruvate + erythrose-4P => chorismate (module M00022, partly present)]
Step 1: Phosphoenolpyruvate + D-Erythrose 4-phosphate => 2-Dehydro-3-deoxy-D-arabino-heptonate 7-phosphate. Phosphoenolpyruvate + D-Erythrose 4-phosphate + H2O <=> 2-Dehydro-3-deoxy-D-arabino-heptonate 7-phosphate + Orthophosphate (R01826, EC 2.5.1.54). Catalysed by 3-deoxy-7-phosphoheptulonate synthase: aroF (GJQ69_01645), aroF (GJQ69_09555).
Step 2: 2-Dehydro-3-deoxy-D-arabino-heptonate 7-phosphate => 3-Dehydroquinate. 2-Dehydro-3-deoxy-D-arabino-heptonate 7-phosphate <=> 3-Dehydroquinate + Orthophosphate (R03083, EC 4.2.3.4). Catalysed by 3-dehydroquinate synthase: aroB (GJQ69_01635).
Step 3: 3-Dehydroquinate <=> 3-Dehydroshikimate. 3-Dehydroquinate <=> 3-Dehydroshikimate + H2O (R03084, EC 4.2.1.10). Catalysed by 3-dehydroquinate dehydratase II: aroQ (GJQ69_06260).
Step 4: 3-Dehydroshikimate <=> Shikimate. Reaction R02413.
Step 5: Shikimate => Shikimate 3-phosphate. Reaction R02412.
Step 6: Shikimate 3-phosphate <=> 5-O-(1-Carboxyvinyl)-3-phosphoshikimate. Phosphoenolpyruvate + Shikimate 3-phosphate <=> Orthophosphate + 5-O-(1-Carboxyvinyl)-3-phosphoshikimate (R03460, EC 2.5.1.19). Catalysed by 3-phosphoshikimate 1-carboxyvinyltransferase: aroA (GJQ69_01630).
Step 7: 5-O-(1-Carboxyvinyl)-3-phosphoshikimate => Chorismate. 5-O-(1-Carboxyvinyl)-3-phosphoshikimate <=> Chorismate + Orthophosphate (R01714, EC 4.2.3.5). Catalysed by chorismate synthase: aroC (GJQ69_01625).

[Further reactions]
- Indoleglycerol phosphate <=> Indole. Indoleglycerol phosphate <=> Indole + D-Glyceraldehyde 3-phosphate (R02340, EC 4.2.1.20). Catalysed by tryptophan synthase alpha chain: GJQ69_07125, GJQ69_09370; tryptophan synthase beta chain: trpB.
- Indole => L-Tryptophan. L-Serine + Indole <=> L-Tryptophan + H2O (R00674, EC 4.2.1.20). Catalysed by tryptophan synthase alpha chain: GJQ69_07125, GJQ69_09370; tryptophan synthase beta chain: trpB.

[Modules complete in this genome]
- Tryptophan biosynthesis, chorismate => tryptophan (M00023)
